Organism: Marinomonas arctica. Proteins placed by automatic annotation (unreviewed entries).

Sub-pathway: (S)-malate from isocitrate
Step 2 of 2: malate synthase (EC 2.3.3.9). Genes: glcB (IBG28_04705, A0A7H1J8X9)
  glyoxylate + acetyl-CoA + H2O = (S)-malate + CoA + H(+) [RHEA:18181]

Pathway: glyoxylate cycle (carbohydrate metabolism) in Marinomonas arctica.
